Alanine, aspartate and glutamate metabolism - Lactobacillus acidophilus La-14
KEGG pathway lad00250
Organism: Lactobacillus acidophilus La-14 (Prokaryotes > Bacteria > Bacilli > Lactobacillus)
Projected from a reference pathway through KEGG orthologs, so not all of it need apply to this organism.
Class: Metabolism > Amino acid metabolism

Reactions:
* Succinate semialdehyde => Succinate. Succinate semialdehyde + NAD+ + H2O <=> Succinate + NADH + H+ (R00713, EC 1.2.1.16). Catalysed by succinate-semialdehyde dehydrogenase / glutarate-semialdehyde dehydrogenase: LA14_1631.
* Succinate semialdehyde => Succinate. Succinate semialdehyde + NADP+ + H2O <=> Succinate + NADPH + H+ (R00714, EC 1.2.1.16, 1.2.1.79). Catalysed by succinate-semialdehyde dehydrogenase / glutarate-semialdehyde dehydrogenase: LA14_1631.
* L-Glutamate => L-Glutamine. ATP + L-Glutamate + Ammonia <=> ADP + Orthophosphate + L-Glutamine (R00253, EC 6.3.1.2). Catalysed by glutamine synthetase: LA14_1495.
* L-Glutamine => Ammonia + L-Glutamate. L-Glutamine + H2O <=> L-Glutamate + Ammonia (R00256, EC 3.5.1.2, 6.3.5.5). Catalysed by carbamoyl-phosphate synthase large subunit: LA14_1160, LA14_1377; carbamoyl-phosphate synthase small subunit: LA14_1161, LA14_1378; phosphoribosylformylglycinamidine synthase subunit PurQ / glutaminase: LA14_1549.
* L-Glutamine => Carbamoyl phosphate. 2 ATP + L-Glutamine + HCO3- + H2O <=> 2 ADP + Orthophosphate + L-Glutamate + Carbamoyl phosphate (R00575, EC 6.3.5.5). Catalysed by carbamoyl-phosphate synthase large subunit: LA14_1160, LA14_1377; carbamoyl-phosphate synthase small subunit: LA14_1161, LA14_1378.
* L-Glutamine => D-Glucosamine 6-phosphate. L-Glutamine + D-Fructose 6-phosphate <=> L-Glutamate + D-Glucosamine 6-phosphate (R00768, EC 2.6.1.16). Catalysed by glutamine---fructose-6-phosphate transaminase (isomerizing): LA14_0490.
* L-Glutamine => 5-Phosphoribosylamine. 5-Phosphoribosylamine + Diphosphate + L-Glutamate <=> L-Glutamine + 5-Phospho-alpha-D-ribose 1-diphosphate + H2O (R01072, EC 2.4.2.14). Catalysed by amidophosphoribosyltransferase: LA14_1547.
* L-Aspartate => L-Alanine. L-Aspartate <=> L-Alanine + CO2 (R00397, EC 4.1.1.12). Catalysed by aspartate 4-decarboxylase: LA14_1696.
* L-Aspartate => L-Asparagine. ATP + L-Aspartate + Ammonia <=> AMP + Diphosphate + L-Asparagine (R00483, EC 6.3.1.1). Catalysed by aspartate--ammonia ligase: LA14_1888.
* L-Asparagine => L-Aspartate. L-Asparagine + H2O <=> L-Aspartate + Ammonia (R00485, EC 3.5.1.1). Catalysed by L-asparaginase: LA14_1688.
* L-Aspartate <=> D-Aspartate (R00491, EC 5.1.1.13). Catalysed by aspartate racemase: LA14_0574, LA14_1808.
* L-Aspartate <=> L-Asparagine. ATP + L-Aspartate + L-Glutamine + H2O <=> AMP + Diphosphate + L-Asparagine + L-Glutamate (R00578, EC 6.3.5.4). Catalysed by asparagine synthase (glutamine-hydrolysing): LA14_0158.
* L-Aspartate => N6-(1,2-Dicarboxyethyl)-AMP. GTP + IMP + L-Aspartate <=> GDP + Orthophosphate + N6-(1,2-Dicarboxyethyl)-AMP (R01135, EC 6.3.4.4). Catalysed by adenylosuccinate synthase: LA14_1883.
* N6-(1,2-Dicarboxyethyl)-AMP => Fumarate. N6-(1,2-Dicarboxyethyl)-AMP <=> Fumarate + AMP (R01083, EC 4.3.2.2). Catalysed by adenylosuccinate lyase: LA14_1882.
* L-Aspartate => N-Carbamoyl-L-aspartate. Carbamoyl phosphate + L-Aspartate <=> Orthophosphate + N-Carbamoyl-L-aspartate (R01397, EC 2.1.3.2). Catalysed by aspartate carbamoyltransferase catalytic subunit: LA14_1380.
